One subsystem of EMBL GEMs Alkalibacterium gilvum DSM 25751, a genome-scale metabolic model of Alkalibacterium gilvum DSM 25751: 9 reactions.
The model file names no subsystems; reactions are grouped by the subsystem or pathway that their identifiers have in BiGG, VMH, KEGG or MetaCyc, so a group may be only a fragment of its pathway.

- 3 H+ + (S)-Methylmalonyl-CoA + 2 NADPH + Arachidic acid -> CO2 + CoA + H2O + 2 NADP+ + Methyl behenic acid in the cytosol. FASm220, no gene assigned.
- 3 H+ + (S)-Methylmalonyl-CoA + 2 NADPH + Methyl behenic acid -> CO2 + CoA + H2O + 2 NADP+ + Dimethyl lignoceric acid in the cytosol. FASm240, no gene assigned.
- 3 H+ + (S)-Methylmalonyl-CoA + 2 NADPH + Dimethyl lignoceric acid -> CO2 + CoA + H2O + 2 NADP+ + Tri-methyl hexacosanoate in the cytosol. FASm260, no gene assigned.
- 3 H+ + (S)-Methylmalonyl-CoA + 2 NADPH + Tri-methyl hexacosanoate -> CO2 + CoA + H2O + 2 NADP+ + Tetra-methyl octacosanoate in the cytosol. FASm280, no gene assigned.
- 2 H+ + 2 Tetra-methyl octacosanoate + Phthiocerol A -> 2 H2O + Phthiocerol dimycocerosate A (Mtb) in the cytosol. PDIMAS, no gene assigned.
- 14 H+ + 2 Malonyl-CoA + 2 (S)-Methylmalonyl-CoA + 10 NADPH + Eicosanoyl-ACP (n-C20:0) -> 2 CO2 + 4 CoA + 5 H2O + 10 NADP+ + Phthiocerol precursor bound ACP in the cytosol. PREPTHS, no gene assigned.
- H2O + Phthiocerol precursor bound ACP -> Acyl carrier protein + H+ + Phthiocerol precursor in the cytosol. PREPHACPH, no gene assigned.
- H+ + Phthiocerol precursor -> CO2 + Phthiodolone in the cytosol. PHTHDLS, no gene assigned.
- S-Adenosyl-L-methionine + NADPH + Phthiodolone -> S-Adenosyl-L-homocysteine + NADP+ + Phthiocerol A in the cytosol. PHTHS, no gene assigned.

Subsystem: Membrane Metabolism